A KEGG organism pathway
Organism: Franconibacter pulveris (Prokaryotes > Bacteria > Enterobacteria > Franconibacter)
The steps and any description are KEGG's general ones. This genome's genes are matched to them by orthology.

Reactions
  L-Aspartate => L-Asparagine. ATP + L-Aspartate + Ammonia <=> AMP + Diphosphate + L-Asparagine (R00483, EC 6.3.1.1). Catalysed by aspartate--ammonia ligase: asnA (ACBV55_22575).
  L-Asparagine => L-Aspartate. L-Asparagine + H2O <=> L-Aspartate + Ammonia (R00485, EC 3.5.1.1). Catalysed by L-asparaginase: ansA (ACBV55_13370); L-asparaginase / beta-aspartyl-peptidase: iaaA (ACBV55_06850).
  3-Cyano-L-alanine => gamma-Glutamyl-beta-cyanoalanine. 3-Cyano-L-alanine + L-Glutamate <=> gamma-Glutamyl-beta-cyanoalanine + H2O (R03970, EC 2.3.2.2). Catalysed by gamma-glutamyltranspeptidase / glutathione hydrolase: ggt (ACBV55_21365).
  3-Aminopropiononitrile => gamma-Glutamyl-beta-aminopropiononitrile. 3-Aminopropiononitrile + L-Glutamate <=> gamma-Glutamyl-beta-aminopropiononitrile + H2O (R03971, EC 2.3.2.2). Catalysed by gamma-glutamyltranspeptidase / glutathione hydrolase: ggt.
  Dhurrin => (S)-4-Hydroxymandelonitrile. Dhurrin + H2O <=> (S)-4-Hydroxymandelonitrile + beta-D-Glucose (R10035, EC 3.2.1.21). Catalysed by beta-glucosidase: bglX (ACBV55_15390).
  Glycine <=> L-Serine. 5,10-Methylenetetrahydrofolate + Glycine + H2O <=> Tetrahydrofolate + L-Serine (R00945, EC 2.1.2.1). Catalysed by glycine hydroxymethyltransferase: glyA (ACBV55_17305).
  Prunasin => Mandelonitrile. Prunasin + H2O <=> Mandelonitrile + D-Glucose (R02558, EC 3.2.1.21). Catalysed by beta-glucosidase: bglX.
  Amygdalin => Prunasin. Prunasin + D-Glucose <=> Amygdalin + H2O (R02985, EC 3.2.1.21). Catalysed by beta-glucosidase: bglX.
  Lotaustralin => (2R)-2-Hydroxy-2-methylbutanenitrile. Lotaustralin + H2O <=> (2R)-2-Hydroxy-2-methylbutanenitrile + beta-D-Glucose (R10039, EC 3.2.1.21). Catalysed by beta-glucosidase: bglX.
  Linamarin => Acetone cyanohydrin. Linamarin + H2O <=> Acetone cyanohydrin + beta-D-Glucose (R10040, EC 3.2.1.21). Catalysed by beta-glucosidase: bglX.

The pathway described above: Cyanoamino acid metabolism - Franconibacter pulveris
KEGG pathway fpul00460
Class: Metabolism > Metabolism of other amino acids
